A KEGG organism pathway
Organism: Actinomyces marmotae (Prokaryotes > Bacteria > Actinomycetota > Actinomyces)
Projected from a reference pathway through KEGG orthologs, so not all of it need apply to this organism.

Reactions:
* CDP-choline + (FucNAc4N)1 (GalNAc)2 (Glc)1 (Rib-ol)1 (P)1 (PP-Und)1 => (Cho)1 (FucNAc4N)1 (GalNAc)2 (Glc)1 (Rib-ol)1 (P)2 (PP-Und)1. CDP-choline + G13199 <=> CMP + G13200 (R12821, EC 2.7.8.-). Catalysed by lipopolysaccharide cholinephosphotransferase: HPC72_01970, HPC72_01985.
* di-trans,poly-cis-Undecaprenyl diphosphate => di-trans,poly-cis-Undecaprenyl phosphate. di-trans,poly-cis-Undecaprenyl diphosphate + H2O <=> di-trans,poly-cis-Undecaprenyl phosphate + Orthophosphate (R05627, EC 3.6.1.27). Catalysed by undecaprenyl-diphosphatase: HPC72_02165; undecaprenyl-diphosphatase: HPC72_00820.
* UDP-N-acetyl-D-glucosamine + di-trans,poly-cis-Undecaprenyl phosphate => N-Acetyl-alpha-D-glucosaminyl-diphospho-ditrans,octacis-undecaprenol. UDP-N-acetyl-D-glucosamine + di-trans,poly-cis-Undecaprenyl phosphate <=> N-Acetyl-alpha-D-glucosaminyl-diphospho-ditrans,octacis-undecaprenol + UMP (R12859, EC 2.7.8.33). Catalysed by UDP-GlcNAc:undecaprenyl-phosphate/decaprenyl-phosphate GlcNAc-1-phosphate transferase: HPC72_02855, HPC72_07105.
* CDP-glycerol + 4-O-[(2R)-1-Glycerophospho]-N-acetyl-beta-D-mannosaminyl-(1->4)-N-acetyl-alpha-D-glucosaminyl-diphospho-ditrans,octacis-undecaprenol => PolyGroP-WTA. n CDP-glycerol + 4-O-[(2R)-1-Glycerophospho]-N-acetyl-beta-D-mannosaminyl-(1->4)-N-acetyl-alpha-D-glucosaminyl-diphospho-ditrans,octacis-undecaprenol <=> n CMP + PolyGroP-WTA (R12861, EC 2.7.8.12). Catalysed by CDP-glycerol glycerophosphotransferase: HPC72_07150, HPC72_07170.

Compounds on the reference map, across all species:
UDP-N-acetyl-alpha-D-glucosamine; Choline; D-Alanine; CDP-choline; Phosphatidylglycerol; CDP-glycerol; Choline phosphate; 1,2-Diacyl-sn-glycerol; CDP-ribitol; di-trans,poly-cis-Undecaprenyl diphosphate; UDP-2-acetamido-4-dehydro-2,6-dideoxyglucose; di-trans,poly-cis-Undecaprenyl phosphate; N-Acetyl-beta-D-mannosaminyl-(1->4)-N-acetyl-alpha-D-glucosaminyl-diphospho-ditrans,octacis-undecaprenol; UDP-D-glucose; UDP-D-galactose; UDP-N-acetyl-D-glucosamine; UDP-N-acetyl-D-galactosamine; UDP-N-acetyl-D-mannosamine; beta-GlcNAc-P-undecaprenol; N-Acetyl-alpha-D-glucosaminyl-diphospho-ditrans,octacis-undecaprenol; 4-O-[(2R)-1-Glycerophospho]-N-acetyl-beta-D-mannosaminyl-(1->4)-N-acetyl-alpha-D-glucosaminyl-diphospho-ditrans,octacis-undecaprenol; PolyGroP-WTA; alpha-Glycosylated WTA; Und-PP-GlcNAc-ManNAc-GroP-RboP; PolyRboP-WTA; beta-Glycosylated WTA; (Ala)1 (Glc)1 (GlcNAc)1 (Gro)1 (ManNAc)1 (Rib-ol)2 (*)1 (P)3 (PP-Und)1; (GlcNAc)1 (Gro)2 (ManNAc)1 (P)2 (PP-Und)1; (GlcNAc)1 (Gro)2 (ManNAc)1 (Rib-ol)1 (*)1 (P)3 (PP-Und)1; alpha-O-GlcNAcylated WTA; (Ala)1 (GlcNAc)2 (Gro)2 (ManNAc)1 (Rib-ol)1 (*)1 (P)3 (PP-Und)1; beta-O-GlcNAcylated WTA; (Ala)1 (GlcNAc)2 (Gro)2 (ManNAc)1 (Rib-ol)1 (*)1 (P)3 (PP-Und)1; (GlcNAc)2 (Gro)2 (ManNAc)1 (Rib-ol)1 (*)1 (P)3 (PP-Und)1; (Ala)1 (GlcNAc)2 (Gro)2 (ManNAc)1 (Rib-ol)1 (*)1 (P)3 (PP-Und)1; (Ala)1 (Glc)1 (GlcNAc)1 (Gro)2 (ManNAc)1 (*)1 (P)2 (PP-Und)1; beta-Glc-DAG; Glc2-DAG; GroP-Glc2DAG; Polyglycerolphosphate lipoteichoic acid; (DAG)1 (Glc)2 (GlcNAc)1 (Gro)2 (*)1 (P)2; (Ala)1 (DAG)1 (Glc)2 (GlcNAc)1 (Gro)2 (*)1 (P)2; alpha-Glc-DAG; GalGlc-DAG; GroP-Gal-Glc-DAG; Polyglycerolphosphate lipoteichoic acid; Und-P-Gal; (DAG)1 (Gal)2 (Glc)1 (Gro)2 (*)1 (P)2; (Ala)1 (DAG)1 (Gal)2 (Glc)1 (Gro)2 (*)1 (P)2; UDP-AATGal; (FucNAc4N)1 (PP-Und)1; (FucNAc4N)1 (Glc)1 (PP-Und)1; (FucNAc4N)1 (Glc)1 (Rib-ol)1 (P)1 (PP-Und)1; (FucNAc4N)1 (GalNAc)1 (Glc)1 (Rib-ol)1 (P)1 (PP-Und)1; (FucNAc4N)1 (GalNAc)2 (Glc)1 (Rib-ol)1 (P)1 (PP-Und)1; (Cho)1 (FucNAc4N)1 (GalNAc)2 (Glc)1 (Rib-ol)1 (P)2 (PP-Und)1; (Cho)2 (FucNAc4N)1 (GalNAc)2 (Glc)1 (Rib-ol)1 (P)3 (PP-Und)1; (Cho)4 (FucNAc4N)2 (GalNAc)4 (Glc)2 (Rib-ol)2 (*)1 (P)6 (PP-Und)1; (Cho)4 (DAG)1 (FucNAc4N)2 (GalNAc)4 (Glc)3 (Rib-ol)2 (*)1 (P)6

The pathway described above: Teichoic acid biosynthesis - Actinomyces marmotae
KEGG pathway amam00552
Class: Metabolism > Glycan biosynthesis and metabolism

Teichoic acids (TAs) are a class of cell surface glycopolymers found in the cell wall of Gram-positive bacteria. They are anionic polymers consisting of glycerol phosphate (GroP) or ribitol phosphate (RboP) repeat units linked by phosphodiester bonds. There are two types of teichoic acids: wall teichoic acid (WTA), which is attached to peptidoglycan by a disaccharide linkage unit, and lipoteichoic acid (LTA), which is attached to the plasma membrane by the Glc-DAG anchor. The repat units of both WTA and LTA may further be modified by glycosyl residues and/or D-alanine esters, generating structural variations.

Related pathways:
* Glycerolipid metabolism; Terpenoid backbone biosynthesis
